One subsystem of EMBL GEMs Robiginitalea myxolifaciens DSM 21019, a genome-scale metabolic model of Robiginitalea myxolifaciens DSM 21019: 87 reactions and 43 genes.
The model file names no subsystems; reactions are grouped by the subsystem or pathway that their identifiers have in BiGG, VMH, KEGG or MetaCyc, so a group may be only a fragment of its pathway.

- AMP + ATP <=> 2 ADP in the cytosol. Adenylate kinase (EC 2.7.4.3), encoded by WP_092983245.1.
- AMP + GTP <=> ADP + GDP in the cytosol. Adentylate kinase (GTP) (EC 2.7.4.4), encoded by WP_092981071.1 or WP_092983245.1.
- 2 ATP + H+ => P1,P4-Bis(5'-adenosyl) tetraphosphate + Diphosphate in the cytosol. Ap4A synthetase (EC 2.7.7), encoded by WP_092981976.1.
- P1,P4-Bis(5'-adenosyl) tetraphosphate + H2O => 2 ADP + 2 H+ in the cytosol. Ap4A hydrolase (EC 3.6.1.41), no gene assigned.
- ATP + H+ + H2O => ITP + Ammonium in the cytosol. ATP amine hydrolysis (spontaneous) (EC 3.5.4.18), spontaneous (no gene).
- AMP + ITP <=> ADP + IDP in the cytosol. Adentylate kinase (ITP), encoded by WP_092983245.1.
- H2O + ITP => H+ + IDP + Phosphate in the cytosol. Nucleoside-triphosphatase (ITP) (EC 3.6.1.5), encoded by WP_092980417.1.
- H2O + ITP => H+ + IMP + Diphosphate in the cytosol. Nucleoside triphosphate pyrophosphorylase (itp) (EC 3.6.1.8), encoded by WP_092982787.1.
- Cytosine + H+ + H2O => Ammonium + Uracil in the cytosol. Cytosine deaminase (EC 3.5.4.1), encoded by WP_092982069.1.
- Deoxyuridine + Phosphate <=> 2-Deoxy-D-ribose 1-phosphate + Uracil in the cytosol. Deoxyuridine phosphorylase (EC 2.4.2.4), encoded by WP_092981864.1 or WP_092982381.1.
- Deoxyadenosine + Phosphate <=> 2-Deoxy-D-ribose 1-phosphate + Adenine in the cytosol. Purine-nucleoside phosphorylase (Deoxyadenosine) (EC 2.4.2.1), encoded by WP_092981864.1 or WP_092982381.1.
- Deoxyguanosine + Phosphate <=> 2-Deoxy-D-ribose 1-phosphate + Guanine in the cytosol. Purine-nucleoside phosphorylase (Deoxyguanosine) (EC 2.4.2.4), encoded by WP_092981864.1.
- Deoxyinosine + Phosphate <=> 2-Deoxy-D-ribose 1-phosphate + Hypoxanthine in the cytosol. Purine-nucleoside phosphorylase (Deoxyinosine) (EC 2.4.2.4), encoded by WP_092981864.1.
- H2O + Hypoxanthine + NAD+ => H+ + NADH + Xanthine in the cytosol. Hypoxanthine dehydrogenase (EC 1.17.1.4), encoded by WP_092980319.1 or WP_092981940.1 or WP_092982342.1 or (WP_092981940.1 and WP_092982896.1 and WP_092982897.1).
- Phosphate + Xanthosine <=> Alpha-D-Ribose 1-phosphate + Xanthine in the cytosol. Purine-nucleoside phosphorylase (Xanthosine) (EC 2.4.2.1), encoded by WP_092981864.1.
- Adenosine + Phosphate <=> Adenine + Alpha-D-Ribose 1-phosphate in the cytosol. Purine-nucleoside phosphorylase (Adenosine) (EC 2.4.2.1), encoded by WP_092981864.1 or WP_092982381.1.
- Adenine + 5-Phospho-alpha-D-ribose 1-diphosphate => AMP + Diphosphate in the cytosol. Adenine phosphoribosyltransferase (EC 2.4.2.8), encoded by WP_092982872.1.
- Guanosine + Phosphate <=> Guanine + Alpha-D-Ribose 1-phosphate in the cytosol. Purine-nucleoside phosphorylase (Guanosine) (EC 2.4.2.15), encoded by WP_092981864.1.
- Guanine + 5-Phospho-alpha-D-ribose 1-diphosphate => GMP + Diphosphate in the cytosol. Guanine phosphoribosyltransferase (EC 2.4.2.8), encoded by WP_092982872.1.
- ATP + GMP <=> ADP + GDP in the cytosol. Guanylate kinase (GMP:ATP) (EC 2.7.4.8), encoded by WP_092981071.1 or WP_092983398.1.
- GMP + H2O => Guanosine + Phosphate in the cytosol. 5'-nucleotidase (GMP) (EC 3.1.3.5), encoded by WP_092982153.1.
- Inosine + Phosphate <=> Hypoxanthine + Alpha-D-Ribose 1-phosphate in the cytosol. Purine-nucleoside phosphorylase (Inosine) (EC 2.4.2.15), encoded by WP_092981864.1.
- H2O + NAD+ + Xanthine => H+ + NADH + Urate in the cytosol. Xanthine dehydrogenase (EC 1.17.1.4), encoded by WP_092980319.1 or WP_092981940.1 or WP_092982342.1 or (WP_092981940.1 and WP_092982896.1 and WP_092982897.1).
- 5-Phospho-alpha-D-ribose 1-diphosphate + Uracil => Diphosphate + UMP in the cytosol. Uracil phosphoribosyltransferase (EC 2.4.2.9), encoded by WP_092982645.1 or WP_092982722.1.
- H2O + UMP => Phosphate + Uridine in the cytosol. 5'-nucleotidase (UMP) (EC 3.1.3.5), encoded by WP_092982153.1 or WP_092983236.1.
- ATP + Uridine => ADP + H+ + UMP in the cytosol. Uridine kinase  ATPUridine (EC 2.7.1.48), encoded by WP_092982007.1.
- ATP + UMP <=> ADP + UDP in the cytosol. UMP kinase (EC 2.7.4.4), encoded by WP_092980681.1 or WP_092982649.1.
- GTP + Uridine => GDP + H+ + UMP in the cytosol. Uridine kinase (GTP:Uridine) (EC 2.7.1.48), encoded by WP_092982007.1.
- ATP + CMP <=> ADP + CDP in the cytosol. Cytidylate kinase (CMP) (EC 2.7.4.25), encoded by WP_092982649.1.
- ATP + CDP <=> ADP + CTP in the cytosol. Nucleoside-diphosphate kinase (ATP:CDP) (EC 2.7.4.6), encoded by WP_092980010.1.
- CTP + H2O => CDP + H+ + Phosphate in the cytosol. Nucleoside-triphosphatase (CTP) (EC 3.6.1.5), encoded by WP_092980417.1.
- CDP + H+ + Phosphoenolpyruvate => CTP + Pyruvate in the cytosol. Pyruvate kinase(4) (EC 2.7.1.40), encoded by WP_092981553.1.
- CTP + H2O => CMP + H+ + Diphosphate in the cytosol. Nucleoside triphosphate pyrophosphorylase (ctp) (EC 3.6.1.8), encoded by WP_092982787.1.
- CDP + Reduced thioredoxin => DCDP + H2O + Oxidized thioredoxin in the cytosol. Ribonucleoside-diphosphate reductase (CDP) (EC 1.17.4.1), encoded by WP_092980772.1 or (WP_092981093.1 and WP_092981095.1).
- ATP + DCMP <=> ADP + DCDP in the cytosol. Cytidylate kinase (dCMP) (EC 2.7.4.25), encoded by WP_092982649.1.
- ATP + DCDP <=> ADP + DCTP in the cytosol. Nucleoside-diphosphate kinase (ATP:dCDP) (EC 2.7.4.6), encoded by WP_092980010.1.
- DCTP + H2O => DCMP + H+ + Diphosphate in the cytosol. Nucleoside triphosphate pyrophosphorylase (dctp) (EC 3.6.1.65), encoded by WP_092982787.1.
- DCMP + H2O => Deoxycytidine + Phosphate in the cytosol. 5'-nucleotidase (dCMP) (EC 3.1.3.89), encoded by WP_092982153.1.
- Deoxycytidine + H+ + H2O => Deoxyuridine + Ammonium in the cytosol. Deoxycytidine deaminase (EC 3.5.4.5), encoded by WP_092983281.1.
- ATP + Deoxyuridine => ADP + DUMP + H+ in the cytosol. Deoxyuridine kinase (ATP:Deoxyuridine) (EC 2.7.1.21), encoded by WP_092981514.1.
- DUMP + H2O => Deoxyuridine + Phosphate in the cytosol. 5'-nucleotidase (dUMP) (EC 3.1.3.89), encoded by WP_092982153.1 or WP_092983236.1.
- DUMP + 5,10-Methylenetetrahydrofolate => 7,8-Dihydrofolate + DTMP in the cytosol. Thymidylate synthase (EC 2.1.1.45), encoded by WP_092980472.1.
- ATP + DTMP <=> ADP + DTDP in the cytosol. DTMP kinase (EC 2.7.4.9), no gene assigned.
- ATP + DTDP <=> ADP + DTTP in the cytosol. Nucleoside-diphosphate kinase (ATP:dTDP) (EC 2.7.4.6), encoded by WP_092980010.1.
- DTTP + H2O => DTMP + H+ + Diphosphate in the cytosol. Nucleoside triphosphate pyrophosphorylase (dttp) (EC 3.6.1.19), encoded by WP_092982787.1.
- DTMP + H2O => Phosphate + Thymidine in the cytosol. 5'-nucleotidase (dTMP) (EC 3.1.3.89), encoded by WP_092982153.1 or WP_092983236.1.
- ATP + Thymidine => ADP + DTMP + H+ in the cytosol. Thymidine kinase (ATP:thymidine) (EC 2.7.1.21), encoded by WP_092981514.1.
- ATP + DUMP <=> ADP + DUDP in the cytosol. Uridylate kinase (dUMP) (EC 2.7.4.9), encoded by WP_092982649.1.
- ATP + DUDP <=> ADP + DUTP in the cytosol. Nucleoside-diphosphate kinase (ATP:dUDP) (EC 2.7.4.6), encoded by WP_092980010.1.
- DUTP + H2O => DUMP + H+ + Diphosphate in the cytosol. DUTP diphosphatase (EC 3.6.1.23), encoded by WP_092981286.1.
- 2 GTP => 2 Diphosphate + Cyclic diguanosine monophosphate in the cytosol. Diguanylate cyclase, encoded by WP_092980183.1 or WP_092980187.1 or WP_092981802.1 or WP_092982164.1 or WP_092982834.1.
- GTP + H+ + H2O => Ammonium + XTP in the cytosol. GTP amine hydrolysis (spontaneous), spontaneous (no gene).
- H2O + XTP => H+ + Diphosphate + Xanthosine 5'-phosphate in the cytosol. Nucleoside triphosphate pyrophosphorylase (xtp) (EC 3.6.1.66), encoded by WP_092979693.1.
- H2O + Xanthosine 5'-phosphate => Phosphate + Xanthosine in the cytosol. 5'-nucleotidase (XMP) (EC 3.1.3.5), encoded by WP_092982153.1.
- H2O + 5-Phosphoguanylyl(3->5)guanosine => 2 GMP + H+ in the cytosol. Linear diguanylate phosphodiesterase, no gene assigned.
- ATP + GDP <=> ADP + GTP in the cytosol. Nucleoside-diphosphate kinase (ATP:GDP) (EC 2.7.4.6), encoded by WP_092980010.1.
- ATP + UDP <=> ADP + UTP in the cytosol. Nucleoside-diphosphate kinase (ATP:UDP) (EC 2.7.4.6), encoded by WP_092980010.1.
- H2O + UTP => H+ + Diphosphate + UMP in the cytosol. Nucleoside triphosphate pyrophosphorylase (utp) (EC 3.6.1.8), encoded by WP_092982787.1.
- ATP + H+ + Nicotinate D-ribonucleotide <=> Deamino-NAD+ + Diphosphate in the cytosol. Nicotinate-nucleotide adenylyltransferase (EC 2.7.7.18), encoded by WP_092981070.1.
- CMP + H2O => Cytidine + Phosphate in the cytosol. 5'-nucleotidase (CMP) (EC 3.1.3.91), encoded by WP_092982153.1.
- Cytidine + H+ + H2O => Ammonium + Uridine in the cytosol. Cytidine deaminase (EC 3.5.4.5), encoded by WP_092983281.1.
- ATP + Cytidine => ADP + CMP + H+ in the cytosol. ATP:cytidine 5'-phosphotransferase (EC 2.7.1.48), encoded by WP_092982007.1.
- Cytidine + GTP => CMP + GDP + H+ in the cytosol. Cytidine kinase (GTP) (EC 2.7.1.48), encoded by WP_092982007.1.
- AMP + H2O => Adenosine + Phosphate in the cytosol. 5'-nucleotidase (AMP) (EC 3.1.3.5), encoded by WP_092982153.1.
- Adenosine + H+ + H2O => Inosine + Ammonium in the cytosol. Adenosine deaminase (EC 3.5.4.4), encoded by WP_092982950.1.
- Adenosine + ATP => ADP + AMP + H+ in the cytosol. Adenosine kinase (EC 2.7.1.74), encoded by WP_092981544.1 or WP_092982039.1 or WP_092983245.1.
- GTP + H2O => GDP + H+ + Phosphate in the cytosol. Nucleoside-triphosphatase (GTP) (EC 3.6.5.6), encoded by WP_092980417.1.
- GTP + H2O => GMP + H+ + Diphosphate in the cytosol. Nucleoside triphosphate pyrophosphorylase (gtp) (EC 3.6.1.8), encoded by WP_092982787.1.
- ATP + H2O => AMP + H+ + Diphosphate in the cytosol. Nucleoside triphosphate pyrophosphorylase (atp) (EC 3.6.1.8), encoded by WP_092982787.1.
- H+ + Phosphoenolpyruvate + UDP => Pyruvate + UTP in the cytosol. Pyruvate kinase(2) (EC 2.7.1.40), encoded by WP_092981553.1.
- GDP + H+ + Phosphoenolpyruvate => GTP + Pyruvate in the cytosol. Pyruvate kinase(3) (EC 2.7.1.40), encoded by WP_092981553.1.
- ADP + Reduced thioredoxin => DADP + H2O + Oxidized thioredoxin in the cytosol. Ribonucleoside-diphosphate reductase (ADP) (EC 1.17.4.1), encoded by WP_092980772.1 or (WP_092981093.1 and WP_092981095.1).
- ATP + DAMP <=> ADP + DADP in the cytosol. Deoxyadenylate kinase (EC 2.7.4.3), encoded by WP_092982798.1 or WP_092983245.1.
- ATP + DADP <=> ADP + DATP in the cytosol. Nucleoside-diphosphate kinase (ATP:dADP) (EC 2.7.4.6), encoded by WP_092980010.1.
- DATP + H+ + H2O => DITP + Ammonium in the cytosol. DATP amine hydrolysis (spontaneous), spontaneous (no gene).
- DITP + H2O => DIMP + H+ + Diphosphate in the cytosol. Nucleoside triphosphate pyrophosphorylase (ditp) (EC 3.6.1.66), encoded by WP_092979693.1 or WP_092982787.1.
- DIMP + H2O => Deoxyinosine + Phosphate in the cytosol. 5'-nucleotidase (dIMP), no gene assigned.
- DATP + H2O => DAMP + H+ + Diphosphate in the cytosol. Nucleoside triphosphate pyrophosphorylase (datp) (EC 3.6.1.19), encoded by WP_092982787.1.
- DAMP + H2O => Deoxyadenosine + Phosphate in the cytosol. 5'-nucleotidase (dAMP) (EC 3.1.3.89), encoded by WP_092982153.1.
- Deoxyadenosine + H+ + H2O => Deoxyinosine + Ammonium in the cytosol. Deoxyadenosine deaminase (EC 3.5.4.4), encoded by WP_092982950.1.
- GDP + Reduced thioredoxin => DGDP + H2O + Oxidized thioredoxin in the cytosol. Ribonucleoside-diphosphate reductase (GDP) (EC 1.17.4.1), encoded by WP_092980772.1 or (WP_092981093.1 and WP_092981095.1).
- ATP + DGMP <=> ADP + DGDP in the cytosol. Deoxyguanylate kinase (dGMP:ATP) (EC 2.7.4.8), encoded by WP_092981071.1 or WP_092983398.1.
- ATP + DGDP <=> ADP + DGTP in the cytosol. Nucleoside-diphosphate kinase (ATP:dGDP) (EC 2.7.4.6), encoded by WP_092980010.1.
- DGTP + H2O => DGMP + H+ + Diphosphate in the cytosol. Nucleoside triphosphate pyrophosphorylase (dgtp) (EC 3.6.1.19), encoded by WP_092982787.1.
- DGMP + H2O => Deoxyguanosine + Phosphate in the cytosol. 5'-nucleotidase (dGMP) (EC 3.1.3.89), encoded by WP_092982153.1.
- DGTP + H2O => Deoxyguanosine + Inorganic triphosphate in the cytosol. Nucleoside triphosphate tripolyhydrolase (EC 3.1.5.1), encoded by WP_092982070.1.
- Reduced thioredoxin + UDP => DUDP + H2O + Oxidized thioredoxin in the cytosol. Ribonucleoside-diphosphate reductase (UDP) (EC 1.17.4.1), encoded by WP_092980772.1 or (WP_092981093.1 and WP_092981095.1).

Genes: WP_092982950.1, WP_092983245.1, WP_092981071.1, WP_092981544.1, WP_092982039.1, WP_092982872.1, WP_092981976.1, WP_092982069.1, WP_092983281.1, WP_092982007.1, WP_092982649.1, WP_092982798.1, WP_092983398.1, WP_092980183.1, WP_092980187.1, WP_092981802.1, WP_092982164.1, WP_092982834.1, WP_092981514.1, WP_092981864.1, WP_092982381.1, WP_092981286.1, WP_092980319.1, WP_092981940.1, WP_092982342.1, WP_092982896.1, WP_092982897.1, WP_092980010.1, WP_092981070.1, WP_092982153.1, WP_092983236.1, WP_092980417.1, WP_092982787.1, WP_092979693.1, WP_092982070.1, WP_092981553.1, WP_092980772.1, WP_092981093.1, WP_092981095.1, WP_092980472.1, WP_092980681.1, WP_092982645.1, WP_092982722.1

Subsystem: Nucleotide Salvage Pathway